MapMan bin: Cell cycle organisation > cytokinesis > endoplasmic reticulum (ER) reorganisation > ER body formation factor (NAIP)
Species: Brassica napus
Database: MapMan bin assignment (PLAZA 5.0)
Identifier: 13.4.5.4
Parent bin: Cell cycle organisation > cytokinesis > endoplasmic reticulum (ER) reorganisation

Genes assigned to this bin (5):
A01p22000, A06p12520, C01p27390, C05p14780, C06p10940
